Organism: Acer truncatum
Source: MapMan bin assignment (PLAZA 5.0)

Factor (1):
Atru.chr10.1157

MapMan bin: Vesicle trafficking > post-Golgi trafficking > vesicle tethering > RAB-GTPase guanyl-nucleotide exchange
Identifier: 22.3.4.3
Parent bin: Vesicle trafficking > post-Golgi trafficking > vesicle tethering
Child terms with annotated genes: Vesicle trafficking > post-Golgi trafficking > vesicle tethering > RAB-GTPase guanyl-nucleotide exchange > RAB-H1 GTPase nucleotide exchange factor (LOT) (1)
